Fatty acid synthesis in Bifidobacterium animalis ERR2221337
Subsystem of AGORA2 Bifidobacterium animalis ERR2221337, a genome-scale metabolic model of Bifidobacterium animalis ERR2221337, version 2.01. It holds 59 reactions and 4 genes.

1. 3-methylbutanoyl-ACPmalonyl-[acyl-carrier-protein] C-acyltransferase (decarboxylating) (3OAS3M4), EC 2.3.1.41
   3-methylbutanoyl-ACP,isovaleryl-ACP + proton + Malonyl-[acyl-carrier protein] → 5-methyl-3-oxo-hexanoyl-ACP + acyl carrier protein + Carbon dioxide  (cytosol)
   MetaNetX MNXR47561

2. 5-methyl-3-oxo-hexanoyl-ACPNADP+ oxidoreductase (3OAR5M6), EC 1.1.1.100
   5-methyl-3-oxo-hexanoyl-ACP + proton + Nicotinamide adenine dinucleotide phosphate - reduced ⇌ 5-methyl-3-hydroxy-hexanoyl-ACP + Nicotinamide adenine dinucleotide phosphate  (cytosol)
   MetaNetX MNXR27659

3. 5-methyl-3-hydroxy-hexanoyl-ACP hydro-lyase (3HAD5M6), EC 4.2.1.59
   5-methyl-3-hydroxy-hexanoyl-ACP → 5-methyl-trans-hex-2-enoyl-ACP + Water  (cytosol)
   MetaNetX MNXR27660

4. 5mthex2eACP[c][e]:nad[c]P+ oxidoreductase (A-specific) (EAR5M6), EC 1.3.1.10
   5-methyl-trans-hex-2-enoyl-ACP + proton + Nicotinamide adenine dinucleotide phosphate - reduced → 5-methyl-hexanoyl-ACP + Nicotinamide adenine dinucleotide phosphate  (cytosol)
   MetaNetX MNXR27661

5. 5-methyl-hexanoyl-ACPmalonyl-[acyl-carrier-protein] C-acyltransferase (decarboxylating) (3OAS5M6), EC 2.3.1.41
   5-methyl-hexanoyl-ACP + proton + Malonyl-[acyl-carrier protein] → 7-methyl-3-oxo-octanoyl-ACP + acyl carrier protein + Carbon dioxide  (cytosol)
   MetaNetX MNXR47562

6. 7-methyl-3-oxo-octanoyl-ACPNADP+ oxidoreductase (3OAR7M8), EC 1.1.1.100
   7-methyl-3-oxo-octanoyl-ACP + proton + Nicotinamide adenine dinucleotide phosphate - reduced ⇌ 7-methyl-3-hydroxy-octanoyl-ACP + Nicotinamide adenine dinucleotide phosphate  (cytosol)
   MetaNetX MNXR27663

7. 7-methyl-3-hydroxy-octanoyl-ACP hydro-lyase (3HAD7M8), EC 4.2.1.59
   7-methyl-3-hydroxy-octanoyl-ACP → 7-methyl-trans-oct-2-enoyl-ACP + Water  (cytosol)
   MetaNetX MNXR27664

8. 7mtoct2eACP[c][e]:nad[c]P+ oxidoreductase (A-specific) (EAR7M8), EC 1.3.1.10
   7-methyl-trans-oct-2-enoyl-ACP + proton + Nicotinamide adenine dinucleotide phosphate - reduced → 7-methyl-octanoyl-ACP + Nicotinamide adenine dinucleotide phosphate  (cytosol)
   MetaNetX MNXR27665

9. 7-methyl-octanoyl-ACPmalonyl-[acyl-carrier-protein] C-acyltransferase (decarboxylating) (3OAS7M8), EC 2.3.1.41
   7-methyl-octanoyl-ACP + proton + Malonyl-[acyl-carrier protein] → 9-methyl-3-oxo-decanoyl-ACP + acyl carrier protein + Carbon dioxide  (cytosol)
   MetaNetX MNXR47563

10. 9-methyl-3-oxo-decanoyl-ACPNADP+ oxidoreductase (3OAR9M10), EC 1.1.1.100
   9-methyl-3-oxo-decanoyl-ACP + proton + Nicotinamide adenine dinucleotide phosphate - reduced ⇌ 9-methyl-3-hydroxy-decanoyl-ACP + Nicotinamide adenine dinucleotide phosphate  (cytosol)
   MetaNetX MNXR27667

11. 9-methyl-3-hydroxy-decanoyl-ACP hydro-lyase (3HAD9M10), EC 4.2.1.59
   9-methyl-3-hydroxy-decanoyl-ACP → 9-methyl-trans-dec-2-enoyl-ACP + Water  (cytosol)
   MetaNetX MNXR27668

12. 9-methyl-trans-dec-2-enoyl-ACPNAD+ oxidoreductase (A-specific) (EAR9M10x), EC 1.3.1.9
   9-methyl-trans-dec-2-enoyl-ACP + proton + Nicotinamide adenine dinucleotide - reduced → 9-methyl-decanoyl-ACP + Nicotinamide adenine dinucleotide  (cytosol)
   MetaNetX MNXR27715

13. 9-methyl-decanoyl-ACPmalonyl-[acyl-carrier-protein] C-acyltransferase (decarboxylating) (3OAS9M10), EC 2.3.1.41
   9-methyl-decanoyl-ACP + proton + Malonyl-[acyl-carrier protein] → 11-methyl-3-oxo-dodecanoyl-ACP + acyl carrier protein + Carbon dioxide  (cytosol)
   MetaNetX MNXR47564

14. 11-methyl-3-oxo-dodecanoyl-ACPNADP+ oxidoreductase (3OAR11M12), EC 1.1.1.100
   11-methyl-3-oxo-dodecanoyl-ACP + proton + Nicotinamide adenine dinucleotide phosphate - reduced ⇌ 11-methyl-3-hydroxy-dodecanoyl-ACP + Nicotinamide adenine dinucleotide phosphate  (cytosol)
   MetaNetX MNXR27671

15. 11-methyl-3-hydroxy-dodecanoyl-ACP hydro-lyase (3HAD11M12), EC 4.2.1.59
   11-methyl-3-hydroxy-dodecanoyl-ACP → 11-methyl-trans-dodec-2-enoyl-ACP + Water  (cytosol)
   MetaNetX MNXR27672

16. 11-methyl-trans-dodec-2-enoyl-ACPNAD+ oxidoreductase (A-specific) (EAR11M12x), EC 1.3.1.9
   11-methyl-trans-dodec-2-enoyl-ACP + proton + Nicotinamide adenine dinucleotide - reduced → 11-methyl-dodecanoyl-ACP + Nicotinamide adenine dinucleotide  (cytosol)
   MetaNetX MNXR27716

17. 11-methyl-dodecanoyl-ACPmalonyl-[acyl-carrier-protein] C-acyltransferase (decarboxylating) (3OAS11M12), EC 2.3.1.41
   11-methyl-dodecanoyl-ACP + proton + Malonyl-[acyl-carrier protein] → 13-methyl-3-oxo-tetra-decanoyl-ACP + acyl carrier protein + Carbon dioxide  (cytosol)
   MetaNetX MNXR47565

18. 13-methyl-3-oxo-tetra-decanoyl-ACPNADP+ oxidoreductase (3OAR13M14), EC 1.1.1.100
   13-methyl-3-oxo-tetra-decanoyl-ACP + proton + Nicotinamide adenine dinucleotide phosphate - reduced ⇌ 13-methyl-3-hydroxy-tetra-decanoyl-ACP + Nicotinamide adenine dinucleotide phosphate  (cytosol)
   MetaNetX MNXR27675

19. 13-methyl-3-hydroxy-tetra-decanoyl-ACP hydro-lyase (3HAD13M14), EC 4.2.1.59
   13-methyl-3-hydroxy-tetra-decanoyl-ACP → 13-methyl-trans-tetra-dec-2-enoyl-ACP + Water  (cytosol)
   MetaNetX MNXR27676

20. 13-methyl-trans-tetra-dec-2-enoyl-ACPNAD+ oxidoreductase (A-specific) (EAR13M14x), EC 1.3.1.9
   13-methyl-trans-tetra-dec-2-enoyl-ACP + proton + Nicotinamide adenine dinucleotide - reduced → 13-methyl-tetra-decanoyl-ACP + Nicotinamide adenine dinucleotide  (cytosol)
   MetaNetX MNXR27717

21. 13-methyl-tetra-decanoyl-ACPmalonyl-[acyl-carrier-protein] C-acyltransferase (decarboxylating) (3OAS13M14), EC 2.3.1.41
   13-methyl-tetra-decanoyl-ACP + proton + Malonyl-[acyl-carrier protein] → 15-methyl-3-oxo-hexa-decanoyl-ACP + acyl carrier protein + Carbon dioxide  (cytosol)
   MetaNetX MNXR47566

22. 15-methyl-3-oxo-hexa-decanoyl-ACPNADP+ oxidoreductase (3OAR15M16), EC 1.1.1.100
   15-methyl-3-oxo-hexa-decanoyl-ACP + proton + Nicotinamide adenine dinucleotide phosphate - reduced ⇌ 15-methyl-3-hydroxy-hexa-decanoyl-ACP + Nicotinamide adenine dinucleotide phosphate  (cytosol)
   MetaNetX MNXR27679

23. 15-methyl-3-hydroxy-hexa-decanoyl-ACP hydro-lyase (3HAD15M16), EC 4.2.1.59
   15-methyl-3-hydroxy-hexa-decanoyl-ACP → 15-methyl-trans-hexa-dec-2-enoyl-ACP + Water  (cytosol)
   MetaNetX MNXR27680

24. 15mtpalm2eACP[c][e]:nad[c]P+ oxidoreductase (A-specific) (EAR15M16), EC 1.3.1.10
   15-methyl-trans-hexa-dec-2-enoyl-ACP + proton + Nicotinamide adenine dinucleotide phosphate - reduced → 15-methyl-hexa-decanoyl-ACP + Nicotinamide adenine dinucleotide phosphate  (cytosol)
   MetaNetX MNXR27681

25. 4-methyl-3-oxo-hexanoyl-ACPmalonyl-[acyl-carrier-protein] C-acyltransferase (decarboxylating) (3OAS4M3O6), EC 2.3.1.41
   2-methylbutanoyl-ACP,2-methylbutyryl-ACP + proton + Malonyl-[acyl-carrier protein] → 4-methyl-3-oxo-hexanoyl-ACP + acyl carrier protein + Carbon dioxide  (cytosol)
   MetaNetX MNXR47554

26. 4-methyl-3-oxo-hexanoyl-ACPNADP+ oxidoreductase (3OAR4M6), EC 1.1.1.100
   4-methyl-3-oxo-hexanoyl-ACP + proton + Nicotinamide adenine dinucleotide phosphate - reduced ⇌ 4-methyl-3-hydroxy-hexanoyl-ACP + Nicotinamide adenine dinucleotide phosphate  (cytosol)
   MetaNetX MNXR27634

27. 4-methyl-3-hydroxy-hexanoyl-ACP hydro-lyase (3HAD4M6), EC 4.2.1.59
   4-methyl-3-hydroxy-hexanoyl-ACP → 4-methyl-trans-hex-2-enoyl-ACP + Water  (cytosol)
   MetaNetX MNXR27635

28. 4mthex2eACP[c][e]:nad[c]P+ oxidoreductase (A-specific) (EAR4M6), EC 1.3.1.10
   4-methyl-trans-hex-2-enoyl-ACP + proton + Nicotinamide adenine dinucleotide phosphate - reduced → 4-methyl-hexanoyl-ACP + Nicotinamide adenine dinucleotide phosphate  (cytosol)
   MetaNetX MNXR27636

29. 4-methyl-hexanoyl-ACPmalonyl-[acyl-carrier-protein] C-acyltransferase (decarboxylating) (3OAS4M6), EC 2.3.1.41
   4-methyl-hexanoyl-ACP + proton + Malonyl-[acyl-carrier protein] → 6-methyl-3-oxo-octanoyl-ACP + acyl carrier protein + Carbon dioxide  (cytosol)
   MetaNetX MNXR47555

30. 6-methyl-3-oxo-octanoyl-ACPNADP+ oxidoreductase (3OAR6M8), EC 1.1.1.100
   6-methyl-3-oxo-octanoyl-ACP + proton + Nicotinamide adenine dinucleotide phosphate - reduced ⇌ 6-methyl-3-hydroxy-octanoyl-ACP + Nicotinamide adenine dinucleotide phosphate  (cytosol)
   MetaNetX MNXR27638

31. 6-methyl-3-hydroxy-octanoyl-ACP hydro-lyase (3HAD6M8), EC 4.2.1.59
   6-methyl-3-hydroxy-octanoyl-ACP → 6-methyl-trans-oct-2-enoyl-ACP + Water  (cytosol)
   MetaNetX MNXR27639

32. 6-methyl-trans-oct-2-enoyl-ACPNAD+ oxidoreductase (A-specific) (EAR6M8x), EC 1.3.1.9
   6-methyl-trans-oct-2-enoyl-ACP + proton + Nicotinamide adenine dinucleotide - reduced → 6-methyl-octanoyl-ACP + Nicotinamide adenine dinucleotide  (cytosol)
   MetaNetX MNXR27708

33. 6-methyl-octanoyl-ACPmalonyl-[acyl-carrier-protein] C-acyltransferase (decarboxylating) (3OAS6M8), EC 2.3.1.41
   6-methyl-octanoyl-ACP + proton + Malonyl-[acyl-carrier protein] → 8-methyl-3-oxo-decanoyl-ACP + acyl carrier protein + Carbon dioxide  (cytosol)
   MetaNetX MNXR47556

34. 8-methyl-3-oxo-decanoyl-ACPNADP+ oxidoreductase (3OAR8M10), EC 1.1.1.100
   8-methyl-3-oxo-decanoyl-ACP + proton + Nicotinamide adenine dinucleotide phosphate - reduced ⇌ 8-methyl-3-hydroxy-decanoyl-ACP + Nicotinamide adenine dinucleotide phosphate  (cytosol)
   MetaNetX MNXR27642

35. 8-methyl-3-hydroxy-decanoyl-ACP hydro-lyase (3HAD8M10), EC 4.2.1.59
   8-methyl-3-hydroxy-decanoyl-ACP → 8-methyl-trans-dec-2-enoyl-ACP + Water  (cytosol)
   MetaNetX MNXR27643

36. 8-methyl-trans-dec-2-enoyl-ACPNAD+ oxidoreductase (A-specific) (EAR8M10x), EC 1.3.1.9
   8-methyl-trans-dec-2-enoyl-ACP + proton + Nicotinamide adenine dinucleotide - reduced → 8-methyl-decanoyl-ACP + Nicotinamide adenine dinucleotide  (cytosol)
   MetaNetX MNXR27709

37. 8-methyl-decanoyl-ACPmalonyl-[acyl-carrier-protein] C-acyltransferase (decarboxylating) (3OAS8M10), EC 2.3.1.41
   8-methyl-decanoyl-ACP + proton + Malonyl-[acyl-carrier protein] → 10-methyl-3-oxo-dodecanoyl-ACP + acyl carrier protein + Carbon dioxide  (cytosol)
   MetaNetX MNXR47557

38. 10-methyl-3-oxo-dodecanoyl-ACPNADP+ oxidoreductase (3OAR10M12), EC 1.1.1.100
   10-methyl-3-oxo-dodecanoyl-ACP + proton + Nicotinamide adenine dinucleotide phosphate - reduced ⇌ 10-methyl-3-hydroxy-dodecanoyl-ACP + Nicotinamide adenine dinucleotide phosphate  (cytosol)
   MetaNetX MNXR27646

39. 10-methyl-3-hydroxy-dodecanoyl-ACP hydro-lyase (3HAD10M12), EC 4.2.1.59
   10-methyl-3-hydroxy-dodecanoyl-ACP → 10-methyl-trans-dodec-2-enoyl-ACP + Water  (cytosol)
   MetaNetX MNXR27647

40. 10mtddec2eACP[c][e]:nad[c]P+ oxidoreductase (A-specific) (EAR10M12), EC 1.3.1.10
   10-methyl-trans-dodec-2-enoyl-ACP + proton + Nicotinamide adenine dinucleotide phosphate - reduced → 10-methyl-dodecanoyl-ACP + Nicotinamide adenine dinucleotide phosphate  (cytosol)
   MetaNetX MNXR27648

41. 10-methyl-dodecanoyl-ACPmalonyl-[acyl-carrier-protein] C-acyltransferase (decarboxylating) (3OAS10M12), EC 2.3.1.41
   10-methyl-dodecanoyl-ACP + proton + Malonyl-[acyl-carrier protein] → 12-methyl-3-oxo-tetra-decanoyl-ACP + acyl carrier protein + Carbon dioxide  (cytosol)
   MetaNetX MNXR47558

42. 12-methyl-3-oxo-tetra-decanoyl-ACPNADP+ oxidoreductase (3OAR12M14), EC 1.1.1.100
   12-methyl-3-oxo-tetra-decanoyl-ACP + proton + Nicotinamide adenine dinucleotide phosphate - reduced ⇌ 12-methyl-3-hydroxy-tetra-decanoyl-ACP + Nicotinamide adenine dinucleotide phosphate  (cytosol)
   MetaNetX MNXR27650

43. 12-methyl-3-hydroxy-tetra-decanoyl-ACP hydro-lyase (3HAD12M14), EC 4.2.1.59
   12-methyl-3-hydroxy-tetra-decanoyl-ACP → 12-methyl-trans-tetra-dec-2-enoyl-ACP + Water  (cytosol)
   MetaNetX MNXR27651

44. 12-methyl-trans-tetra-dec-2-enoyl-ACPNAD+ oxidoreductase (A-specific) (EAR12M14x), EC 1.3.1.9
   12-methyl-trans-tetra-dec-2-enoyl-ACP + proton + Nicotinamide adenine dinucleotide - reduced → 12-methyl-tetra-decanoyl-ACP + Nicotinamide adenine dinucleotide  (cytosol)
   MetaNetX MNXR27711

45. 12-methyl-tetra-decanoyl-ACPmalonyl-[acyl-carrier-protein] C-acyltransferase (decarboxylating) (3OAS12M14), EC 2.3.1.41
   12-methyl-tetra-decanoyl-ACP + proton + Malonyl-[acyl-carrier protein] → 14-methyl-3-oxo-hexa-decanoyl-ACP + acyl carrier protein + Carbon dioxide  (cytosol)
   MetaNetX MNXR47559

46. 14-methyl-3-oxo-hexa-decanoyl-ACPNADP+ oxidoreductase (3OAR14M16), EC 1.1.1.100
   14-methyl-3-oxo-hexa-decanoyl-ACP + proton + Nicotinamide adenine dinucleotide phosphate - reduced ⇌ 14-methyl-3-hydroxy-hexa-decanoyl-ACP + Nicotinamide adenine dinucleotide phosphate  (cytosol)
   MetaNetX MNXR27654

47. 14-methyl-3-hydroxy-hexa-decanoyl-ACP hydro-lyase (3HAD14M16), EC 4.2.1.59
   14-methyl-3-hydroxy-hexa-decanoyl-ACP → 14-methyl-trans-hexa-dec-2-enoyl-ACP + Water  (cytosol)
   MetaNetX MNXR27655

48. 14mtpalm2eACP[c][e]:nad[c]P+ oxidoreductase (A-specific) (EAR14M16), EC 1.3.1.10
   14-methyl-trans-hexa-dec-2-enoyl-ACP + proton + Nicotinamide adenine dinucleotide phosphate - reduced → 14-methyl-hexa-decanoyl-ACP + Nicotinamide adenine dinucleotide phosphate  (cytosol)
   MetaNetX MNXR27656

49. Fatty-Acid- Coenzyme A Ligase (Tetradecanoate) (FACOAL140i), EC 6.2.1.3
   ATP + Coenzyme A + tetradecanoate (n-C14:0) → AMP + Diphosphate + Tetradecanoyl-CoA (n-C14:0CoA)  (cytosol)
   Genes: ERR2221337.contigs.RAST.CDS.586 or ERR2221337.contigs.RAST.CDS.1487 or ERR2221337.contigs.RAST.CDS.1272 or ERR2221337.contigs.RAST.CDS.1401

50. C160 Fatty Acid Activation (FACOAL160i), EC 6.2.1.3
   ATP + Coenzyme A + Hexadecanoate (n-C16:0) → AMP + Palmitoyl-CoA (n-C16:0CoA) + Diphosphate  (cytosol)
   Genes: ERR2221337.contigs.RAST.CDS.1401 or ERR2221337.contigs.RAST.CDS.1272 or ERR2221337.contigs.RAST.CDS.1487 or ERR2221337.contigs.RAST.CDS.586

51. Fatty-Acid- Coenzyme A Ligase (Hexadecenoate) (FACOAL161)
   ATP + Coenzyme A + Hexadecenoate (n-C16:1) ⇌ AMP + Hexadecenoyl-CoA (n-C16:1CoA) + Diphosphate  (cytosol)
   Genes: ERR2221337.contigs.RAST.CDS.586 or ERR2221337.contigs.RAST.CDS.1487 or ERR2221337.contigs.RAST.CDS.1401 or ERR2221337.contigs.RAST.CDS.1272
   MetaNetX MNXR99156

52. C180 Fatty Acid Activation (FACOAL180i), EC 6.2.1.3
   ATP + Coenzyme A + octadecanoate (n-C18:0) → AMP + Diphosphate + Stearoyl-CoA (n-C18:0CoA)  (cytosol)
   Genes: ERR2221337.contigs.RAST.CDS.1487 or ERR2221337.contigs.RAST.CDS.586 or ERR2221337.contigs.RAST.CDS.1272 or ERR2221337.contigs.RAST.CDS.1401

53. C181 Fatty Acid Activation (FACOAL181i), EC 6.2.1.3
   ATP + Coenzyme A + octadecenoate (n-C18:1) → AMP + Octadecenoyl-CoA (n-C18:1CoA) + Diphosphate  (cytosol)
   Genes: ERR2221337.contigs.RAST.CDS.586 or ERR2221337.contigs.RAST.CDS.1487 or ERR2221337.contigs.RAST.CDS.1401 or ERR2221337.contigs.RAST.CDS.1272

54. fatty-acid--CoA ligase (ANTEISO15) (FACOALAI15), EC 6.2.1.3
   ATP + Coenzyme A + Fatty acid (Anteiso-C15:0) ⇌ fa4coa,Anteiso-C15:0 CoA Anteisopentadecanoyl-CoA + AMP + Diphosphate  (cytosol)
   Genes: ERR2221337.contigs.RAST.CDS.1487 or ERR2221337.contigs.RAST.CDS.586 or ERR2221337.contigs.RAST.CDS.1272 or ERR2221337.contigs.RAST.CDS.1401
   MetaNetX MNXR27602

55. fatty-acid--CoA ligase (ANTEISO17) (FACOALAI17), EC 6.2.1.3
   ATP + Coenzyme A + Fatty acid (Anteiso-C17:0) ⇌ fa12coa,Anteiso-C17:0 CoA Anteisoheptadecanoyl-CoA + AMP + Diphosphate  (cytosol)
   Genes: ERR2221337.contigs.RAST.CDS.1487 or ERR2221337.contigs.RAST.CDS.586 or ERR2221337.contigs.RAST.CDS.1272 or ERR2221337.contigs.RAST.CDS.1401
   MetaNetX MNXR27605

56. fatty-acid--CoA ligase (ISO14) (FACOALI14), EC 6.2.1.3
   ATP + Coenzyme A + Fatty acid (Iso-C14:0) ⇌ AMP + fa1coa,Iso-C14:0 CoA Isotetradecanoyl-CoA + Diphosphate  (cytosol)
   Genes: ERR2221337.contigs.RAST.CDS.1272 or ERR2221337.contigs.RAST.CDS.1401 or ERR2221337.contigs.RAST.CDS.586 or ERR2221337.contigs.RAST.CDS.1487
   MetaNetX MNXR27601

57. fatty-acid--CoA ligase (ISO15) (FACOALI15), EC 6.2.1.3
   ATP + Coenzyme A + Fatty acid (Iso-C15:0) ⇌ AMP + fa3coa,Iso-C15:0 CoA Isopentadecanoyl-CoA + Diphosphate  (cytosol)
   Genes: ERR2221337.contigs.RAST.CDS.1401 or ERR2221337.contigs.RAST.CDS.1272 or ERR2221337.contigs.RAST.CDS.1487 or ERR2221337.contigs.RAST.CDS.586
   MetaNetX MNXR27603

58. fatty-acid--CoA ligase (ISO16) (FACOALI16), EC 6.2.1.3
   ATP + Coenzyme A + Fatty acid (iso-C16:0) ⇌ AMP + fa6coa,Iso-C16:0 CoA Isohexadecanoyl-CoA + Diphosphate  (cytosol)
   Genes: ERR2221337.contigs.RAST.CDS.1487 or ERR2221337.contigs.RAST.CDS.586 or ERR2221337.contigs.RAST.CDS.1272 or ERR2221337.contigs.RAST.CDS.1401
   MetaNetX MNXR27604

59. fatty-acid--CoA ligase (ISO17) (FACOALI17), EC 6.2.1.3
   ATP + Coenzyme A + Fatty acid (Iso-C17:0) ⇌ AMP + fa11coa, Iso-C17:0 CoA Isoheptadecanoyl-CoA + Diphosphate  (cytosol)
   Genes: ERR2221337.contigs.RAST.CDS.1487 or ERR2221337.contigs.RAST.CDS.586 or ERR2221337.contigs.RAST.CDS.1272 or ERR2221337.contigs.RAST.CDS.1401
   MetaNetX MNXR27606

Genes: ERR2221337.contigs.RAST.CDS.586, ERR2221337.contigs.RAST.CDS.1487, ERR2221337.contigs.RAST.CDS.1272, ERR2221337.contigs.RAST.CDS.1401